Pathway: Folate transport and metabolism - Roseibium algicola
KEGG pathway lagg04981
Organism: Roseibium algicola (Prokaryotes > Bacteria > Alphaproteobacteria > Roseibium)
Projected from a reference pathway through KEGG orthologs, so not all of it need apply to this organism.
Class: Organismal Systems > Digestive system

Genes:
  B0E33_03060: 5-formyltetrahydrofolate cyclo-ligase [K01934; EC 6.3.3.2]
  B0E33_16370: 5-formyltetrahydrofolate cyclo-ligase [K01934; EC 6.3.3.2]
  B0E33_21390: diacylglycerol kinase [K00287; EC 1.5.1.3]
  glyA (B0E33_01805): serine hydroxymethyltransferase [K00600; EC 2.1.2.1]
  B0E33_05040: serine hydroxymethyltransferase [K00600; EC 2.1.2.1]
  B0E33_21360: thymidylate synthase [K00560; EC 2.1.1.45]
  B0E33_01175: methyltetrahydrofolate--corrinoid methyltransferase [K00548; EC 2.1.1.13]
  B0E33_23295: methionine synthase [K00548; EC 2.1.1.13]
  B0E33_27970: methionine synthase I [K00548; EC 2.1.1.13]
